L-histidine degradation into L-glutamate in Nocardioides luteus

Class: Amino-acid degradation. Proteins placed by automatic annotation (unreviewed entries).

Sub-pathway: N-formimidoyl-L-glutamate from L-histidine
Step 1 of 3: histidine ammonia-lyase (EC 4.3.1.3). Genes: UG56_003085 (A0A1J4NCS1)
  L-histidine = trans-urocanate + NH4(+) [RHEA:21232]
Step 2 of 3: urocanate hydratase (EC 4.2.1.49). Genes: hutU (UG56_011115, A0A1J4N5F5), hutU (UG56_003090, A0A1J4ND65)
  4-imidazolone-5-propanoate = trans-urocanate + H2O [RHEA:13101]
Step 3 of 3: imidazolonepropionase (EC 3.5.2.7). Genes: hutI (UG56_011070, A0A1J4N5E4)
  4-imidazolone-5-propanoate + H2O = N-formimidoyl-L-glutamate [RHEA:23660]
